Organism: Arabidopsis thaliana
Source: MapMan bin assignment (MapMan store resource 532)

Peroxisomal factor (5):
PEX11A PEX11B PEX11C PEX11D PEX11E

PEX11-repression factor (2):
AT3G02400 AT4G14490

MapMan bin: Cell division > mitochondrion/peroxisome binary fission > peroxisome fission
Identifier: 13.6.6
Parent bin: Cell division > mitochondrion/peroxisome binary fission
Child terms with annotated genes: Cell division > mitochondrion/peroxisome binary fission > peroxisome fission > peroxisomal fission factor (PEX11) (5); Cell division > mitochondrion/peroxisome binary fission > peroxisome fission > PEX11-repression factor (FHA3) (2)
